Organism: Helicobacter pullorum MIT 98-5489
Category: Metabolite Pathway / Metabolic
Propagated by homology from SMP0002090

## Description
Methylglyoxal, also known as pyruvaldehyde, is a cytotoxic compound derived from pyruvic acid. In E. coli, there are at least eight pathways that are responsible for the detoxification of methylglyoxal. The first reaction in this pathway is the reduction of pyruvaldehyde to (S)-lactaldehyde, along with the cofactor NADH, catalyzed by 2,5-diketo-D-gluconic acid reductase subunits A and B. Following this, (S)-lactaldehyde is dehydrogenated into L-lactic acid by the lactaldehyde dehydrogenase enzyme, also using NAD as a cofactor. Finally, L-lactic acid is converted to pyruvic acid by L-lactate dehydrogenase in a reaction involving the reduction of an electron acceptor. Pyruvic acid is then used in glycolysis and pyruvate dehydrogenase pathways.

## Proteins
Reductase; Cytochrome c; Inosine-5'-monophosphate dehydrogenase; Pyruvate dehydrogenase

## Genes in the diagram
HPMG_00133, guaB

## Compounds and other labels in the diagram
(S)-lactaldehyde; Hydrogen Ion; L-Lactic acid; L-Threonine; NAD; NADH; NADP; NADPH; oxidized electron acceptor; Pyruvaldehyde; Pyruvic acid; Reduced acceptor; Water

Pathway: Methylglyoxal Degradation IV (SMP0532390)